# Kaladp0075s0012 targets

Organism: Kalanchoe laxiflora
Source: PlantRegMap
Method: promoter scan with the factor's binding motif, no further support

Genes with the motif in their promoter (365):
Kaladp0001s0034, Kaladp0001s0066, Kaladp0001s0155, Kaladp0001s0207, Kaladp0002s0060, Kaladp0003s0040, Kaladp0003s0041, Kaladp0003s0120, Kaladp0003s0166, Kaladp0005s0010, Kaladp0005s0011, Kaladp0006s0036, Kaladp0008s0042, Kaladp0008s0046, Kaladp0008s0291, Kaladp0008s0301, Kaladp0008s0482, Kaladp0008s0775, Kaladp0008s0776, Kaladp0008s0811, Kaladp0008s0913, Kaladp0009s0066, Kaladp0009s0067, Kaladp0009s0072, Kaladp0010s0084,
Kaladp0010s0162, Kaladp0010s0189, Kaladp0011s0012, Kaladp0011s0018, Kaladp0011s0086, Kaladp0011s0342, Kaladp0011s0392, Kaladp0011s0410, Kaladp0011s0415, Kaladp0011s0648, Kaladp0011s0678, Kaladp0011s0694, Kaladp0011s0922, Kaladp0011s1320, Kaladp0012s0043, Kaladp0012s0077, Kaladp0012s0104, Kaladp0014s0007, Kaladp0014s0013, Kaladp0014s0027, Kaladp0014s0040, Kaladp0015s0091, Kaladp0015s0138, Kaladp0015s0166, Kaladp0016s0071,
Kaladp0016s0090, Kaladp0016s0201, Kaladp0016s0257, Kaladp0016s0395, Kaladp0018s0019, Kaladp0018s0022, Kaladp0018s0058, Kaladp0018s0083, Kaladp0018s0142, Kaladp0018s0192, Kaladp0018s0193, Kaladp0018s0228, Kaladp0018s0229, Kaladp0018s0250, Kaladp0018s0259, Kaladp0018s0263, Kaladp0019s0099, Kaladp0019s0110, Kaladp0020s0024, Kaladp0020s0111, Kaladp0020s0173, Kaladp0021s0021, Kaladp0022s0017, Kaladp0022s0078, Kaladp0022s0153,
Kaladp0022s0187, Kaladp0022s0235, Kaladp0023s0070, Kaladp0024s0211, Kaladp0024s0279, Kaladp0024s0447, Kaladp0024s0530, Kaladp0024s0535, Kaladp0024s0690, Kaladp0024s0731, Kaladp0024s0819, Kaladp0024s0970, Kaladp0026s0016, Kaladp0026s0019, Kaladp0026s0020, Kaladp0026s0035, Kaladp0026s0059, Kaladp0026s0122, Kaladp0026s0126, Kaladp0027s0030, Kaladp0027s0081, Kaladp0027s0085, Kaladp0027s0086, Kaladp0029s0015, Kaladp0029s0033,
Kaladp0029s0083, Kaladp0029s0113, Kaladp0031s0143, Kaladp0031s0144, Kaladp0032s0142, Kaladp0032s0211, Kaladp0032s0285, Kaladp0032s0293, Kaladp0032s0313, Kaladp0032s0317, Kaladp0033s0001, Kaladp0033s0002, Kaladp0033s0184, Kaladp0034s0055, Kaladp0034s0198, Kaladp0034s0213, Kaladp0034s0214, Kaladp0034s0240, Kaladp0036s0082, Kaladp0036s0147, Kaladp0036s0185, Kaladp0036s0284, Kaladp0036s0285, Kaladp0036s0294, Kaladp0036s0301,
Kaladp0037s0110, Kaladp0037s0182, Kaladp0037s0208, Kaladp0037s0221, Kaladp0037s0260, Kaladp0037s0336, Kaladp0038s0074, Kaladp0038s0109, Kaladp0039s0010, Kaladp0039s0017, Kaladp0039s0200, Kaladp0039s0359, Kaladp0039s0364, Kaladp0039s0372, Kaladp0039s0521, Kaladp0039s0542, Kaladp0039s0607, Kaladp0039s0688, Kaladp0039s0708, Kaladp0040s0154, Kaladp0040s0263, Kaladp0040s0282, Kaladp0040s0330, Kaladp0040s0331, Kaladp0040s0334,
Kaladp0040s0375, Kaladp0040s0410, Kaladp0040s0444, Kaladp0040s0752, Kaladp0042s0080, Kaladp0042s0111, Kaladp0042s0186, Kaladp0042s0307, Kaladp0042s0335, Kaladp0043s0062, Kaladp0043s0214, Kaladp0044s0043, Kaladp0045s0025, Kaladp0045s0030, Kaladp0045s0042, Kaladp0045s0096, Kaladp0045s0104, Kaladp0045s0293, Kaladp0045s0532, Kaladp0045s0533, Kaladp0046s0090, Kaladp0046s0190, Kaladp0046s0191, Kaladp0046s0331, Kaladp0047s0074,
Kaladp0047s0075, Kaladp0047s0099, Kaladp0047s0126, Kaladp0047s0127, Kaladp0047s0208, Kaladp0048s0098, Kaladp0048s0167, Kaladp0048s0168, Kaladp0048s0289, Kaladp0048s0520, Kaladp0048s0539, Kaladp0048s0555, Kaladp0048s0655, Kaladp0048s0712, Kaladp0048s0774, Kaladp0048s0924, Kaladp0048s0971, Kaladp0050s0044, Kaladp0050s0120, Kaladp0050s0165, Kaladp0050s0234, Kaladp0051s0080, Kaladp0053s0140, Kaladp0053s0174, Kaladp0053s0224,
Kaladp0053s0240, Kaladp0053s0303, Kaladp0053s0342, Kaladp0053s0403, Kaladp0053s0509, Kaladp0055s0014, Kaladp0055s0035, Kaladp0055s0060, Kaladp0055s0089, Kaladp0055s0243, Kaladp0055s0350, Kaladp0055s0376, Kaladp0055s0515, Kaladp0056s0006, Kaladp0056s0069, Kaladp0056s0081, Kaladp0058s0043, Kaladp0058s0175, Kaladp0058s0232, Kaladp0058s0308, Kaladp0058s0338, Kaladp0058s0484, Kaladp0058s0530, Kaladp0058s0588, Kaladp0058s0662,
Kaladp0059s0225, Kaladp0060s0088, Kaladp0060s0147, Kaladp0060s0149, Kaladp0060s0260, Kaladp0060s0264, Kaladp0060s0461, Kaladp0060s0470, Kaladp0060s0503, Kaladp0061s0044, Kaladp0061s0154, Kaladp0062s0127, Kaladp0062s0133, Kaladp0062s0149, Kaladp0064s0005, Kaladp0064s0085, Kaladp0065s0003, Kaladp0067s0033, Kaladp0068s0024, Kaladp0068s0059, Kaladp0068s0083, Kaladp0068s0090, Kaladp0068s0180, Kaladp0068s0240, Kaladp0068s0242,
Kaladp0068s0290, Kaladp0068s0298, Kaladp0068s0332, Kaladp0070s0113, Kaladp0071s0015, Kaladp0071s0060, Kaladp0071s0260, Kaladp0071s0326, Kaladp0071s0340, Kaladp0072s0039, Kaladp0073s0043, Kaladp0074s0056, Kaladp0075s0003, Kaladp0075s0073, Kaladp0076s0099, Kaladp0076s0221, Kaladp0076s0340, Kaladp0076s0363, Kaladp0079s0023, Kaladp0079s0048, Kaladp0080s0009, Kaladp0080s0010, Kaladp0080s0054, Kaladp0081s0051, Kaladp0081s0052,
Kaladp0081s0127, Kaladp0081s0128, Kaladp0081s0154, Kaladp0081s0179, Kaladp0081s0268, Kaladp0081s0272, Kaladp0081s0337, Kaladp0082s0115, Kaladp0082s0121, Kaladp0082s0132, Kaladp0082s0162, Kaladp0083s0007, Kaladp0083s0047, Kaladp0084s0068, Kaladp0085s0035, Kaladp0085s0039, Kaladp0085s0099, Kaladp0085s0133, Kaladp0086s0052, Kaladp0086s0066, Kaladp0087s0184, Kaladp0087s0192, Kaladp0089s0110, Kaladp0091s0013, Kaladp0091s0165,
Kaladp0092s0051, Kaladp0092s0053, Kaladp0092s0098, Kaladp0093s0056, Kaladp0093s0099, Kaladp0094s0007, Kaladp0095s0074, Kaladp0095s0096, Kaladp0095s0149, Kaladp0095s0588, Kaladp0095s0647, Kaladp0095s0701, Kaladp0095s0793, Kaladp0095s0804, Kaladp0098s0145, Kaladp0098s0164, Kaladp0099s0053, Kaladp0099s0097, Kaladp0099s0129, Kaladp0100s0027, Kaladp0100s0068, Kaladp0101s0021, Kaladp0101s0123, Kaladp0101s0132, Kaladp0102s0009,
Kaladp0131s0042, Kaladp0172s0026, Kaladp0172s0027, Kaladp0175s0001, Kaladp0272s0002, Kaladp0418s0028, Kaladp0424s0009, Kaladp0427s0011, Kaladp0442s0013, Kaladp0472s0030, Kaladp0476s0003, Kaladp0488s0013, Kaladp0520s0003, Kaladp0550s0022, Kaladp0577s0008, Kaladp0577s0034, Kaladp0606s0019, Kaladp0607s0016, Kaladp0610s0007, Kaladp0630s0007, Kaladp0671s0009, Kaladp0674s0066, Kaladp0674s0083, Kaladp0674s0084, Kaladp0674s0131,
Kaladp0674s0143, Kaladp0747s0011, Kaladp0760s0002, Kaladp0839s0009, Kaladp0840s0029, Kaladp0863s0026, Kaladp0867s0049, Kaladp0878s0020, Kaladp0967s0018, Kaladp0972s0017, Kaladp0978s0002, Kaladp0996s0012, Kaladp1006s0015, Kaladp1277s0005, Kaladp1308s0002
